A KEGG organism pathway
Organism: Acinetobacter nosocomialis (Prokaryotes > Bacteria > other Gammaproteobacteria > Acinetobacter)
The steps and any description are KEGG's general ones. This genome's genes are matched to them by orthology.

Reaction sequence 1
1. Acetyl-CoA <=> Acetyl phosphate. Acetyl-CoA + Orthophosphate <=> CoA + Acetyl phosphate (R00230, EC 2.3.1.8). Catalysed by phosphate acetyltransferase: RR32_15630.
2. Acetyl phosphate <=> Acetate. ATP + Acetate <=> ADP + Acetyl phosphate (R00315, EC 2.7.2.1). Catalysed by acetate kinase: RR32_15625.

Further reactions
- Taurine => Aminoacetaldehyde + Sulfite. Taurine + 2-Oxoglutarate + Oxygen <=> Sulfite + Aminoacetaldehyde + Succinate + CO2 (R05320, EC 1.14.11.17). Catalysed by taurine dioxygenase: RR32_10705.

Name of this pathway: Taurine and hypotaurine metabolism - Acinetobacter nosocomialis
KEGG pathway ano00430
Class: Metabolism > Metabolism of other amino acids

Modules complete in this genome
- Phosphate acetyltransferase-acetate kinase pathway, acetyl-CoA => acetate (M00579)
